DTTP biosynthesis in Alloscardovia macacae

Class: Pyrimidine metabolism. Proteins placed by automatic annotation (unreviewed entries).

Member: thymidylate synthase (EC 2.1.1.45). Genes: thyA (ALMA_0369, A0A261F7I4)
  dUMP + (6R)-5,10-methylene-5,6,7,8-tetrahydrofolate = 7,8-dihydrofolate + dTMP [RHEA:12104]
